Organism: Agrobacterium bohemicum. Proteins placed by automatic annotation (unreviewed entries).

Member: phosphogluconate dehydratase (EC 4.2.1.12). Genes: edd (ATO67_11280, A0A135NZQ2)
  6-phospho-D-gluconate = 2-dehydro-3-deoxy-6-phospho-D-gluconate + H2O [RHEA:17277]

Pathway: Entner-Doudoroff pathway (carbohydrate metabolism) in Agrobacterium bohemicum.
